A KEGG organism pathway
Organism: Saccharomonospora viridis (Prokaryotes > Bacteria > Actinomycetota > Saccharomonospora)
Genes are placed on KEGG's reference pathway by orthology. The organism may not use every step.

[Reaction sequence 1 (genes listed for only part of it)]
1. L-Glutamate => 4-Aminobutanoate. Reaction R00261. No gene is listed for this step.
2. 4-Aminobutanoate <=> Succinate semialdehyde. 4-Aminobutanoate + 2-Oxoglutarate <=> Succinate semialdehyde + L-Glutamate (R01648, EC 2.6.1.19). Catalysed by 4-aminobutyrate aminotransferase: Svir_30190.
3. Succinate semialdehyde => Succinate. Succinate semialdehyde + NAD+ + H2O <=> Succinate + NADH + H+ (R00713, EC 1.2.1.16). Catalysed by succinate-semialdehyde dehydrogenase / glutarate-semialdehyde dehydrogenase: Svir_36980, Svir_30180, Svir_24720. Alternatively: Succinate semialdehyde + NADP+ + H2O <=> Succinate + NADPH + H+ (R00714, EC 1.2.1.16, 1.2.1.79). Catalysed by succinate-semialdehyde dehydrogenase / glutarate-semialdehyde dehydrogenase: Svir_36980, Svir_30180, Svir_24720.

[Reaction sequence 2 (genes listed for only part of it)]
1. Acetyl-CoA <=> Acetoacetyl-CoA. 2 Acetyl-CoA <=> CoA + Acetoacetyl-CoA (R00238, EC 2.3.1.9). Catalysed by acetyl-CoA C-acetyltransferase: Svir_18950, Svir_20230, Svir_28550, Svir_38960, Svir_18000, Svir_31900, Svir_30250.
2. Acetoacetyl-CoA + Acetyl-CoA => (S)-3-Hydroxy-3-methylglutaryl-CoA. Reaction R01978. No gene is listed for this step.
3. (S)-3-Hydroxy-3-methylglutaryl-CoA => Acetoacetate + Acetyl-CoA. (S)-3-Hydroxy-3-methylglutaryl-CoA <=> Acetyl-CoA + Acetoacetate (R01360, EC 4.1.3.4). Catalysed by hydroxymethylglutaryl-CoA lyase: Svir_05920.
4. Acetoacetate <=> (R)-3-Hydroxybutanoate. (R)-3-Hydroxybutanoate + NAD+ <=> Acetoacetate + NADH + H+ (R01361, EC 1.1.1.30). Catalysed by 3-hydroxybutyrate dehydrogenase: Svir_10030.
5. From the product of step 3: Acetoacetate => Acetone. Reaction R01366. No gene is listed for this step.

[Further reactions]
  Acetoacetate <=> Acetoacetyl-CoA. Succinyl-CoA + Acetoacetate <=> Succinate + Acetoacetyl-CoA (R00410, EC 2.8.3.5). Catalysed by 3-oxoacid CoA-transferase subunit A: Svir_18930, Svir_07030; 3-oxoacid CoA-transferase subunit B: Svir_18940, Svir_07040.
  Acetoacetate => Acetoacetyl-CoA. ATP + Acetoacetate + CoA <=> AMP + Diphosphate + Acetoacetyl-CoA (R01357, EC 6.2.1.16). Catalysed by acetoacetyl-CoA synthetase: Svir_01880.
  Succinate <=> Fumarate. Quinone + Succinate <=> Hydroquinone + Fumarate (R02164, EC 1.3.5.1). Catalysed by succinate dehydrogenase flavoprotein subunit: Svir_05360, Svir_27750; succinate dehydrogenase iron-sulfur subunit: Svir_05350, Svir_27740; succinate dehydrogenase cytochrome b subunit: Svir_05380; succinate dehydrogenase membrane anchor subunit: Svir_05370.
  (R)-Malate <=> Pyruvate. (R)-Malate + NAD+ <=> Pyruvate + CO2 + NADH + H+ (R00215, EC 1.1.1.83). Catalysed by tartrate dehydrogenase/decarboxylase / D-malate dehydrogenase: Svir_30170.
  Pyruvate => (S)-2-Acetolactate. (S)-2-Acetolactate + CO2 <=> 2 Pyruvate (R00226, EC 2.2.1.6). Catalysed by acetolactate synthase I/II/III large subunit: Svir_30090, Svir_15200, Svir_08870, Svir_30230; acetolactate synthase I/III small subunit: Svir_08880.
  (R)-Acetoin <=> (R,R)-Butane-2,3-diol. (R,R)-Butane-2,3-diol + NAD+ <=> (R)-Acetoin + NADH + H+ (R02946, EC 1.1.1.4). Catalysed by meso-butanediol dehydrogenase / (S,S)-butanediol dehydrogenase / diacetyl reductase: Svir_32140.
  Diacetyl => (R)-Acetoin. (R)-Acetoin + NAD+ <=> Diacetyl + NADH + H+ (R02855, EC 1.1.1.303). Catalysed by meso-butanediol dehydrogenase / (S,S)-butanediol dehydrogenase / diacetyl reductase: Svir_32140.
  Diacetyl => (S)-Acetoin. Diacetyl + NADH + H+ <=> (S)-Acetoin + NAD+ (R09078, EC 1.1.1.304). Catalysed by meso-butanediol dehydrogenase / (S,S)-butanediol dehydrogenase / diacetyl reductase: Svir_32140.
  (S)-Acetoin <=> (S,S)-Butane-2,3-diol. (S,S)-Butane-2,3-diol + NAD+ <=> (S)-Acetoin + NADH + H+ (R03707, EC 1.1.1.76). Catalysed by meso-butanediol dehydrogenase / (S,S)-butanediol dehydrogenase / diacetyl reductase: Svir_32140.
  Pyruvate => Acetyl-CoA. 2 Reduced ferredoxin + Acetyl-CoA + CO2 + 2 H+ <=> 2 Oxidized ferredoxin + Pyruvate + CoA (R01196, EC 1.2.7.11). Catalysed by 2-oxoglutarate/2-oxoacid ferredoxin oxidoreductase subunit alpha: Svir_03330; 2-oxoglutarate/2-oxoacid ferredoxin oxidoreductase subunit beta: Svir_03320.
  Crotonoyl-CoA <=> (S)-3-Hydroxybutanoyl-CoA. (S)-3-Hydroxybutanoyl-CoA <=> Crotonoyl-CoA + H2O (R03026, EC 4.2.1.17). Catalysed by enoyl-CoA hydratase: Svir_28460; 3-hydroxyacyl-CoA dehydrogenase / enoyl-CoA hydratase / 3-hydroxybutyryl-CoA epimerase: Svir_30240.
  (S)-3-Hydroxybutanoyl-CoA <=> Acetoacetyl-CoA. (S)-3-Hydroxybutanoyl-CoA + NAD+ <=> Acetoacetyl-CoA + NADH + H+ (R01975, EC 1.1.1.35). Catalysed by 3-hydroxyacyl-CoA dehydrogenase / enoyl-CoA hydratase / 3-hydroxybutyryl-CoA epimerase: Svir_30240.
  (S)-3-Hydroxybutanoyl-CoA <=> Acetoacetyl-CoA. (S)-3-Hydroxybutanoyl-CoA + NADP+ <=> Acetoacetyl-CoA + NADPH + H+ (R01976, EC 1.1.1.157). Catalysed by 3-hydroxybutyryl-CoA dehydrogenase: Svir_28730, Svir_28750, Svir_26550.
  (S)-3-Hydroxybutanoyl-CoA <=> (R)-3-Hydroxybutanoyl-CoA (R03276, EC 5.1.2.3). Catalysed by 3-hydroxyacyl-CoA dehydrogenase / enoyl-CoA hydratase / 3-hydroxybutyryl-CoA epimerase: Svir_30240.
  2-Hydroxyglutarate <=> 2-Hydroxyglutaryl-CoA. Acetyl-CoA + 2-Hydroxyglutarate <=> Acetate + 2-Hydroxyglutaryl-CoA (R04000, EC 2.8.3.12). Catalysed by glutaconate CoA-transferase, subunit A: Svir_12980; glutaconate CoA-transferase, subunit B: Svir_12990.
  meso-2,3-Butanediol <=> (R)-Acetoin. meso-2,3-Butanediol + NAD+ <=> (R)-Acetoin + NADH + H+ (R10505, EC 1.1.1.-). Catalysed by meso-butanediol dehydrogenase / (S,S)-butanediol dehydrogenase / diacetyl reductase: Svir_32140.

Name of this pathway: Butanoate metabolism - Saccharomonospora viridis
KEGG pathway svi00650
Class: Metabolism > Carbohydrate metabolism
